# LOC106298384 targets (part 1 of 2)

Organism: Brassica oleracea
Source: PlantRegMap
Method: promoter motif matches that lie in conserved elements or pass the FunTFBS conservation filter

Targets with a functional binding site (FunTFBS) (739):
LOC106310682, LOC106309702, LOC106333184, LOC106331029, LOC106319623, LOC106309876, LOC106322723, LOC106293020, LOC106296774, LOC106322711, LOC106329244, LOC106338115, LOC106334409, LOC106293105, LOC106343736, LOC106299848, LOC106343333, LOC106317780, LOC106308391, LOC106294566, LOC106326873, LOC106298214, LOC106326932, LOC106300668, LOC106300434,
LOC106307893, LOC106331102, LOC106319949, LOC106317213, LOC106334188, LOC106302840, LOC106307186, LOC106310534, LOC106340700, LOC106314874, LOC106317938, LOC106343580, LOC106319609, LOC106300166, LOC106304408, LOC106342143, LOC106306796, LOC106325591, LOC106334901, LOC106336411, LOC106313952, LOC106295831, LOC106314258, LOC106315794, LOC106327606,
LOC106340556, LOC106302060, LOC106313054, LOC106320690, LOC106299345, LOC106303679, LOC106325580, LOC106325661, LOC106335686, LOC106295195, LOC106293706, LOC106301584, LOC106320391, LOC106310654, LOC106339192, LOC106312043, LOC106340600, LOC106294787, LOC106328176, LOC106312947, LOC106319165, LOC106334189, LOC106318967, LOC106310016, LOC106299296,
LOC106311656, LOC106341280, LOC106332473, LOC106322923, LOC106301543, LOC106306414, LOC106298683, LOC106307740, LOC106292843, LOC106322818, LOC106318912, LOC106315865, LOC106336887, LOC106330061, LOC106312221, TRNAD-GUC, LOC106299946, LOC106313207, TRNAQ-UUG, LOC106309787, LOC106311053, LOC106312507, LOC106327491, LOC106301871, LOC106298536,
LOC106337465, LOC106299724, TRNAS-UGA, LOC106308767, LOC106303510, LOC106333436, LOC106293186, LOC106307265, LOC106335099, LOC106328225, LOC106331370, LOC106302239, LOC106331083, LOC106302748, LOC106307396, LOC106329826, TRNAG-UCC, LOC106338485, LOC106326518, LOC106341011, LOC106300623, LOC106327743, LOC106306110, LOC106328925, LOC106338849,
LOC106313913, LOC106301935, LOC106344484, LOC106306960, LOC106299175, LOC106311313, LOC106309235, LOC106311488, LOC106307929, LOC106311565, LOC106329957, LOC106343761, LOC106342297, LOC106333119, LOC106340235, LOC106294039, LOC106325370, LOC106319836, LOC106293169, LOC106341526, LOC106319030, LOC106317555, LOC106311993, LOC106316044, LOC106323409,
LOC106307751, LOC106334472, LOC106312334, LOC106305058, LOC106320422, LOC106338444, LOC106319513, LOC106311746, LOC106330191, LOC106326263, LOC106298157, TRNAS-AGA, LOC106302751, LOC106307905, LOC106333435, LOC106329423, LOC106334790, LOC106342639, LOC106339613, LOC106311936, LOC106339349, LOC106312064, LOC106292212, LOC106297047, LOC106331823,
LOC106308361, LOC106333649, LOC106320258, LOC106312102, LOC106315303, LOC106334431, LOC106327616, LOC106295391, LOC106336943, TRNAV-AAC, LOC106294833, LOC106307610, LOC106339127, LOC106341539, LOC106304035, LOC106328811, LOC106312842, LOC106323328, LOC106331058, LOC106318734, LOC106301177, LOC106342882, LOC106313424, LOC106333666, LOC106300817,
LOC106315293, LOC106319438, LOC106329687, LOC106335215, TRNAW-CCA, LOC106320031, LOC106320159, LOC106324606, TRNAV-UAC, LOC106320189, LOC106294345, LOC106305172, LOC106342383, LOC106322624, LOC106344307, LOC106340106, LOC106340431, LOC106339469, LOC106342821, LOC106318762, LOC106297471, LOC106319426, LOC106334308, LOC106314439, LOC106317210,
LOC106303568, LOC106300131, LOC106303385, LOC106303739, LOC106341168, LOC106302175, LOC106302107, LOC106319340, LOC106335561, LOC106295901, LOC106334987, LOC106310370, LOC106342766, LOC106334090, LOC106343505, LOC106329690, LOC106336023, LOC106303261, LOC106317895, LOC106296508, LOC106312133, LOC106308445, LOC106308724, LOC106344457, LOC106295045,
LOC106332012, LOC106330741, TRNAP-AGG, LOC106317930, LOC106342789, LOC106337714, LOC106305361, LOC106320369, LOC106306684, LOC106325851, LOC106295260, LOC106307894, LOC106316188, LOC106312105, LOC106327523, LOC106341615, LOC106326880, LOC106306319, LOC106338742, LOC106329376, LOC106342207, LOC106331737, LOC106340321, LOC106323287, LOC106331570,
LOC106317388, LOC106333817, LOC106335706, LOC106304579, LOC106324256, LOC106310757, LOC106293686, LOC106324332, LOC106311723, LOC106293528, LOC106334561, LOC106310795, LOC106297255, LOC106334579, LOC106296777, LOC106338752, LOC106296898, TRNAR-UCU, LOC106331738, LOC106316351, LOC106326618, LOC106315180, LOC106310911, LOC106339431, LOC106302095,
LOC106306826, LOC106328366, LOC106300816, LOC106339056, LOC106343641, LOC106306791, LOC106333682, LOC106331992, LOC106295726, LOC106294312, LOC106318550, LOC106332466, LOC106318233, LOC106344639, LOC106316275, LOC106318275, LOC106331620, LOC106335430, LOC106311404, LOC106330004, LOC106304937, LOC106330502, LOC106314883, LOC106337822, LOC106305416,
LOC106326706, LOC106298643, LOC106326342, LOC106300465, LOC106297106, LOC106318343, LOC106334590, LOC106340165, LOC106293188, LOC106294065, LOC106328406, LOC106298474, LOC106342654, LOC106294805, LOC106294401, LOC106343464, LOC106327215, LOC106344972, LOC106323148, LOC106297094, LOC106343676, LOC106309307, LOC106312509, LOC106344811, LOC106311436,
LOC106311954, LOC106316116, LOC106342444, LOC106304534, LOC106329158, LOC106317892, LOC106294408, LOC106298481, LOC106329811, LOC106335234, LOC106336389, LOC106301371, LOC106336133, LOC106314366, LOC106312082, LOC106324811, LOC106295275, LOC106332846, LOC106302397, LOC106319728, LOC106344088, LOC106324593, LOC106336004, LOC106341480, LOC106315194,
LOC106299001, LOC106306294, LOC106342720, LOC106325628, LOC106325961, LOC106332584, LOC106312465, LOC106310651, LOC106318698, LOC106327486, LOC106299687, LOC106309751, LOC106305648, LOC106338580, LOC106318444, LOC106316208, LOC106327624, LOC106337781, LOC106318815, LOC106327291, LOC106330695, LOC106316280, LOC106313024, LOC106307228, LOC106294521,
LOC106344608, LOC106341144, LOC106331149, LOC106307491, LOC106325254, TRNAS-CGA, LOC106331551, LOC106298291, LOC106323073, LOC106318683, LOC106308708, LOC106299306, LOC106318025, LOC106333355, LOC106323569, LOC106303797, LOC106313240, LOC106321080, LOC106311626, LOC106329582, LOC106329453, LOC106326979, LOC106317000, LOC106326626, LOC106295743,
LOC106317916, LOC106303641, LOC106309686, LOC106301658, LOC106332285, LOC106324913, LOC106337236, LOC106330325, LOC106294470, LOC106318733, LOC106325015, LOC106303063, LOC106345037, LOC106317639, LOC106315302, LOC106308429, LOC106319931, LOC106305274, LOC106335454, LOC106328732, LOC106343062, LOC106312822, LOC106307714, LOC106321056, LOC106344119,
LOC106294497, LOC106319764, LOC106334886, LOC106318339, LOC106313131, LOC106329427, LOC106293185, LOC106331883, LOC106302833, LOC106344961, LOC106325078, LOC106292671, LOC106319882, LOC106321163, LOC106307664, LOC106320689, LOC106331057, LOC106335728, LOC106316196, LOC106323442, LOC106301144, LOC106312673, LOC106335510, LOC106318031, LOC106340230,
LOC106332822, LOC106303726, LOC106319468, LOC106319280, LOC106338479, LOC106306417, LOC106336305, LOC106305424, LOC106329738, LOC106328293, LOC106329551, LOC106312540, TRNAI-AAU, LOC106311520, LOC106306809, LOC106318104, LOC106342894, LOC106300447, LOC106340463, LOC106300763, LOC106333296, LOC106326765, LOC106298195, LOC106341387, LOC106307377,
LOC106302585, LOC106292722, LOC106303456, LOC106337729, LOC106335800, LOC106344429, LOC106309576, LOC106318653, LOC106298626, LOC106332288, LOC106328515, LOC106314814, TRNAS-GCU, LOC106300798, LOC106339920, LOC106329928, LOC106332053, LOC106335831, LOC106343977, LOC106311275, LOC106340661, LOC106333121, LOC106300561, LOC106341252, LOC106335334,
LOC106293860, LOC106314393, LOC106342678, LOC106322573, LOC106334014, LOC106326565, LOC106315812, LOC106304677, LOC106303325, LOC106307006, LOC106304661, LOC106344884, LOC106315829, LOC106300492, LOC106319706, LOC106298552, LOC106301948, LOC106337409, LOC106323552, LOC106318526, LOC106294445, LOC106294352, LOC106325963, LOC106298257, LOC106307665,
LOC106330320, LOC106317940, LOC106338256, LOC106303093, LOC106328999, LOC106324869, LOC106307032, LOC106336210, LOC106322501, LOC106341742, LOC106307079, LOC106297177, LOC106299716, LOC106335487, LOC106335997, LOC106336819, LOC106328577, LOC106338552, LOC106344146, LOC106318273, LOC106317977, LOC106328566, LOC106330014, LOC106329094, LOC106313958,
LOC106330234, LOC106306723, LOC106319319, LOC106332437, LOC106332182, LOC106295381, LOC106326733, LOC106296865, LOC106306286, LOC106340514, LOC106294755, LOC106318842, LOC106317027, LOC106318189, LOC106327157, TRNAV-CAC, LOC106318764, LOC106323458, LOC106337812, LOC106343225, LOC106319094, LOC106328812, LOC106334895, LOC106327341, LOC106297503,
LOC106308005, LOC106309240, LOC106295128, LOC106343642, LOC106306472, LOC106333671, LOC106317633, LOC106299203, LOC106324861, LOC106307932, LOC106318458, LOC106311471, LOC106294365, LOC106296607, LOC106327080, LOC106316125, LOC106301032, LOC106293929, LOC106306296, LOC106331861, LOC106342275, LOC106306492, LOC106329901, LOC106309718, LOC106313466,
LOC106298280, LOC106326763, LOC106311100, LOC106315218, LOC106303586, LOC106336112, LOC106324412, LOC106343515, LOC106333337, LOC106335007, LOC106301666, LOC106318383, LOC106293057, LOC106331271, LOC106336722, LOC106318667, LOC106318457, LOC106330958, LOC106313937, LOC106309112, LOC106312066, LOC106297746, LOC106309866, LOC106300305, LOC106303347,
LOC106319219, LOC106297783, LOC106296843, LOC106305088, LOC106310224, LOC106334775, LOC106303562, LOC106295807, LOC106302804, LOC106309369, LOC106295307, LOC106305826, LOC106323400, LOC106305313, LOC106308950, LOC106311293, LOC106324446, LOC106319244, LOC106298782, LOC106340298, LOC106307463, LOC106334430, LOC106343844, LOC106344379, LOC106295763,
LOC106329624, LOC106342236, LOC106317917, LOC106309659, LOC106317243, LOC106326004, LOC106331152, LOC106335493, LOC106334353, LOC106314994, LOC106343167, LOC106293522, LOC106316804, LOC106342775, LOC106299548, LOC106323933, LOC106327190, LOC106318584, LOC106301034, LOC106333658, LOC106300112, LOC106309023, LOC106302878, LOC106328594, LOC106309947,
LOC106314688, LOC106300800, LOC106339220, LOC106298155, LOC106309494, LOC106338062, LOC106292286, LOC106329787, LOC106307775, LOC106335616, LOC106337152, LOC106329277, LOC106319345, LOC106320080, LOC106322088, LOC106301568, LOC106329110, LOC106328103, LOC106295356, LOC106301458, LOC106343419, LOC106297683, LOC106306215, LOC106307132, LOC106311421,
LOC106304797, LOC106301374, LOC106301583, LOC106298151, LOC106336205, LOC106325581, LOC106320692, LOC106305576, LOC106304191, LOC106331547, LOC106319092, LOC106293916, LOC106307871, LOC106317381

Targets with a motif in a conserved element (3307):
LOC106302193, LOC106319595, LOC106340978, LOC106342401, LOC106306636, LOC106313237, LOC106315577, LOC106329202, LOC106311782, LOC106312008, LOC106343147, LOC106324839, LOC106334818, LOC106325361, LOC106293146, LOC106327374, LOC106326862, LOC106312874, LOC106314036, LOC106301990, LOC106303638, LOC106300604, LOC106293910, LOC106309692, LOC106314281,
LOC106334508, LOC106311324, LOC106310126, LOC106298540, LOC106338794, LOC106296163, trnY, LOC106311920, LOC106340030, LOC106335317, LOC106334655, LOC106319257, LOC106333027, trnI, LOC106316875, LOC106335187, LOC106306575, LOC106296902, LOC106309048, LOC106295668, LOC106329090, LOC106322858, LOC106343033, LOC106316588, LOC106342463,
LOC106324278, LOC106335604, LOC106338753, LOC106306897, LOC106316580, LOC106340614, LOC106292302, LOC106293222, LOC106312932, LOC106298395, LOC106305384, LOC106306430, LOC106341686, LOC106334721, LOC106315949, LOC106327504, LOC106293053, LOC106308034, LOC106301514, LOC106313669, LOC106327972, LOC106293895, LOC106321191, LOC106330307, LOC106313714,
LOC106334687, LOC106304905, LOC106304186, LOC106293271, LOC106294385, LOC106316111, LOC106304701, LOC106319907, LOC106332571, LOC106328443, LOC106343463, LOC106296641, LOC106313301, LOC106315889, LOC106337747, LOC106298573, LOC106298380, LOC106336067, LOC106296079, LOC106325025, LOC106317298, LOC106318247, LOC106295010, LOC106333234, LOC106338995,
LOC106312931, LOC106335383, LOC106300319, LOC106309466, LOC106312382, LOC106303164, LOC106330789, LOC106300602, LOC106319097, LOC106313137, LOC106319167, LOC106295178, LOC106338334, LOC106295061, LOC106335420, LOC106326555, LOC106309664, LOC106301576, LOC106310670, LOC106322919, LOC106313918, LOC106310558, LOC106343595, LOC106311948, LOC106301444,
LOC106315006, LOC106336968, LOC106339505, LOC106309312, LOC106328920, LOC106307987, LOC106292575, LOC106336755, LOC106293249, LOC106312409, LOC106329831, LOC106330904, LOC106307226, LOC106297763, LOC106336745, LOC106341343, LOC106312249, LOC106316906, LOC106305775, LOC106305432, LOC106332800, LOC106327007, LOC106294020, LOC106342860, LOC106312599,
LOC106300239, LOC106300541, LOC106328624, LOC106344150, LOC106311970, LOC106328697, LOC106318633, LOC106339520, LOC106320843, LOC106325194, LOC106332254, LOC106338424, LOC106305771, LOC106342765, LOC106338402, LOC106331689, LOC106317347, LOC106305229, LOC106317525, LOC106332556, LOC106295646, LOC106313751, LOC106335010, LOC106328799, LOC106301372,
LOC106298450, LOC106318145, LOC106306091, LOC106335239, LOC106303857, LOC106307431, LOC106319101, LOC106328513, LOC106322534, LOC106308936, LOC106316094, LOC106298639, LOC106318603, LOC106302140, LOC106332541, LOC106320363, LOC106302819, LOC106343028, LOC106311933, LOC106335339, LOC106306694, LOC106332724, LOC106309581, LOC106326403, LOC106324144,
LOC106334414, LOC106336891, LOC106294621, LOC106331849, LOC106336716, LOC106324325, LOC106326621, LOC106313915, LOC106336660, LOC106300368, LOC106326374, LOC106326103, LOC106322660, LOC106319784, LOC106334761, LOC106305877, LOC106314970, LOC106304028, LOC106300377, LOC106327423, LOC106329964, LOC106341212, LOC106304136, TRNAC-GCA, LOC106315841,
LOC106323294, LOC106342603, LOC106313422, LOC106313175, LOC106344193, LOC106320684, LOC106336179, LOC106312769, LOC106301136, LOC106312171, LOC106324789, LOC106312408, LOC106300628, LOC106307876, LOC106317925, LOC106324849, LOC106295022, LOC106316826, LOC106325975, LOC106304087, LOC106341309, LOC106332063, LOC106298730, LOC106305523, LOC106315709,
LOC106295213, LOC106315756, LOC106311994, LOC106308846, LOC106293715, LOC106294531, LOC106324646, LOC106312837, LOC106335731, LOC106293368, LOC106333880, LOC106311682, LOC106313842, LOC106328118, LOC106326261, LOC106300588, LOC106323882, LOC106318998, LOC106310843, LOC106331282, LOC106320652, LOC106329025, LOC106341952, LOC106312814, LOC106325403,
LOC106308150, LOC106328868, LOC106294753, LOC106307137, LOC106319017, LOC106306827, LOC106303976, LOC106301051, LOC106300145, LOC106324726, LOC106294535, LOC106339338, LOC106339068, LOC106336494, LOC106317710, LOC106330297, LOC106330924, LOC106324957, LOC106311117, LOC106313206, LOC106336206, LOC106294501, TRNAK-UUU, LOC106319081, LOC106311988,
LOC106318558, LOC106332152, LOC106297250, LOC106311673, LOC106315772, LOC106305365, LOC106333729, LOC106312809, LOC106309458, LOC106302914, LOC106320971, LOC106315939, LOC106311027, LOC106305306, LOC106327682, TRNAR-CCU, LOC106320865, LOC106310360, LOC106326743, LOC106312262, LOC106292791, LOC106301239, LOC106325928, LOC106328177, LOC106299042,
LOC106314534, LOC106319666, LOC106341258, LOC106306740, LOC106322847, LOC106304079, LOC106337434, LOC106292201, LOC106331876, LOC106307995, LOC106317783, LOC106308472, LOC106294186, LOC106325397, LOC106343195, LOC106297083, LOC106339536, LOC106316653, LOC106318231, LOC106325436, LOC106335249, LOC106294929, LOC106316206, LOC106317889, LOC106300896,
LOC106331341, LOC106327877, LOC106292392, LOC106331896, LOC106313512, LOC106296911, LOC106293975, LOC106317119, LOC106299072, LOC106315784, LOC106294751, LOC106318700, LOC106329942, TRNAT-UGU, LOC106306494, LOC106318358, LOC106300132, LOC106326871, LOC106335559, LOC106340824, TRNAG-GCC, LOC106340311, LOC106319522, LOC106305352, LOC106305724,
LOC106319226, LOC106342128, LOC106329452, orf115a, LOC106342892, LOC106293166, LOC106343625, LOC106317965, LOC106337787, LOC106312411, LOC106297025, LOC106318393, LOC106343713, LOC106330069, LOC106318174, LOC106305040, LOC106298097, LOC106308345, LOC106340433, LOC106323906, LOC106339732, LOC106294652, LOC106328048, LOC106292760, LOC106327302,
LOC106343757, LOC106310592, LOC106300797, LOC106343961, LOC106312297, TRNAL-CAG, LOC106335874, LOC106316683, LOC106294657, LOC106296132, LOC106301057, LOC106334304, LOC106307465, LOC106336177, LOC106312255, LOC106299609, LOC106318181, LOC106295673, LOC106301914, LOC106303936, LOC106315656, LOC106337977, LOC106331000, LOC106327270, LOC106340546,
LOC106309940, LOC106319466, LOC106326166, LOC106314052, LOC106338056, LOC106303112, LOC106310927, LOC106301376, LOC106325703, LOC106317385, LOC106310936, LOC106320823, LOC106296001, LOC106333609, LOC106300563, LOC106335787, LOC106295142, LOC106312331, LOC106335122, LOC106301978, LOC106329512, LOC106314423, LOC106324990, LOC106309853, LOC106328944,
LOC106336719, LOC106335896, LOC106322529, LOC106295293, LOC106327797, LOC106325836, LOC106328955, LOC106331484, LOC106298305, LOC106330452, LOC106335832, LOC106317829, LOC106318410, LOC106307863, LOC106330821, LOC106312298, TRNAM-CAU, LOC106322680, LOC106328288, LOC106333453, LOC106300134, LOC106301970, LOC106322503, LOC106334533, LOC106333933,
LOC106344126, LOC106320960, LOC106307558, LOC106316674, LOC106341038, LOC106311719, LOC106324346, LOC106328683, LOC106315281, LOC106306462, LOC106295464, LOC106301141, LOC106328643, LOC106294897, LOC106318525, LOC106295925, LOC106308988, LOC106307127, LOC106328314, LOC106341895, LOC106304653, LOC106306066, LOC106318883, LOC106311769, LOC106331644,
LOC106337803, LOC106340368, LOC106336998, LOC106303037, LOC106315931, LOC106300360, LOC106319515, LOC106320243, LOC106316584, LOC106339120, LOC106331842, LOC106311401, LOC106328679, LOC106306361, LOC106340701, LOC106292929, LOC106336991, LOC106313908, LOC106319182, LOC106305874, LOC106298289, LOC106323456, LOC106315476, LOC106337554, LOC106343767,
LOC106327643, LOC106322596, LOC106309720, LOC106343168, LOC106296621, LOC106294641, LOC106309314, LOC106317259, LOC106305779, LOC106308777, LOC106344333, LOC106330918, LOC106298555, LOC106333934, LOC106341688, LOC106303752, LOC106303802, LOC106309062, LOC106313297, LOC106300930, LOC106310443, LOC106329448, LOC106334268, LOC106312083, LOC106323761,
LOC106292580, LOC106294163, LOC106295244, LOC106335602, LOC106305430, LOC106319771, LOC106327106, LOC106304529, LOC106316255, LOC106319099, LOC106306626, LOC106344579, LOC106305081, LOC106342470, LOC106296444, LOC106341691, LOC106309363, LOC106332350, LOC106315307, LOC106323034, LOC106312381, LOC106309665, LOC106320061, LOC106326815, LOC106334424,
LOC106344280, LOC106336880, LOC106293342, LOC106293309, LOC106311985, LOC106343207, TRNAL-CAA, LOC106323237, LOC106297001, LOC106335529, LOC106316538, trnK, LOC106315603, LOC106327626, LOC106307537, LOC106334303, LOC106322796, LOC106337686, LOC106341657, LOC106323669, LOC106313372, LOC106328416, LOC106306510, LOC106318425, LOC106328840,
LOC106301849, LOC106311783, LOC106328755, LOC106314338, LOC106320649, LOC106297346, LOC106301587, LOC106323411, LOC106334785, LOC106329700, LOC106310838, LOC106320595, LOC106294074, LOC106300180, LOC106327054, LOC106319115, LOC106299243, LOC106337298, LOC106299993, LOC106305864, LOC106304208, LOC106314624, LOC106303747, LOC106329877, LOC106328412,
orf109, LOC106307445, LOC106328780, LOC106331686, LOC106315877, LOC106319524, LOC106309058, LOC106344134, LOC106327323, LOC106308823, LOC106316894, LOC106298554, LOC106316356, LOC106303210, LOC106341131, LOC106334906, LOC106299326, LOC106342936, LOC106327268, LOC106326640, LOC106318021, LOC106342155, LOC106316750, LOC106309799, LOC106341570,
LOC106324711, LOC106334476, LOC106295234, LOC106292313, LOC106294054, LOC106342329, LOC106329798, LOC106297700, LOC106323961, LOC106307681, LOC106328063, LOC106308561, LOC106294870, LOC106310555, LOC106332279, LOC106343521, LOC106292930, LOC106294981, LOC106333834, LOC106307602, LOC106335439, LOC106313658, LOC106297847, LOC106335064, LOC106297474,
LOC106315581, orf100a, LOC106327334, LOC106301309, LOC106336939, LOC106294801, LOC106325121, LOC106306468, LOC106334804, LOC106322516, LOC106298409, LOC106335605, LOC106331262, LOC106308954, LOC106313699, LOC106336175, LOC106316124, LOC106295073, LOC106316815, LOC106309329, LOC106328050, LOC106323575, LOC106344096, LOC106312909, TRNAK-CUU,
LOC106300028, LOC106296367, LOC106317773, LOC106327949, LOC106293072, LOC106300862, LOC106316415, LOC106317351, LOC106301507, LOC106332940, LOC106313624, LOC106312693, LOC106306717, LOC106327201, LOC106343014, LOC106326095, LOC106321223, LOC106344570, LOC106335858, LOC106337149, LOC106340516, LOC106309759, LOC106300352, LOC106326670, LOC106317143,
LOC106344871, LOC106313141, LOC106305697, LOC106308222, LOC106343668, LOC106311515, trnW, LOC106339517, LOC106300067, LOC106329020, LOC106312958, LOC106304823, LOC106300185, LOC106306121, LOC106335009, LOC106316819, LOC106344465, LOC106295081, LOC106310608, LOC106310507, LOC106317742, LOC106299434, LOC106315633, LOC106342008, LOC106341899,
LOC106332965, LOC106319066, LOC106301357, LOC106310512, LOC106309952, LOC106296553, LOC106307649, LOC106308122, LOC106343210, LOC106298124, LOC106308607, LOC106304870, LOC106317991, LOC106292299, LOC106334273, LOC106331808, LOC106295375, LOC106313068, LOC106325511, LOC106312534, LOC106300326, LOC106332593, LOC106314714, LOC106316190, LOC106343055,
LOC106342397, LOC106301194, LOC106315513, rps4, LOC106293891, LOC106309514, LOC106303408, LOC106323778, LOC106310994, LOC106296929, LOC106328971, LOC106319193, LOC106326895, LOC106312752, LOC106336551, LOC106326228, LOC106293390, LOC106293172, LOC106301985, LOC106342850, LOC106311908, LOC106327865, LOC106329936, LOC106308941, LOC106306315,
LOC106310924, LOC106301399, LOC106292870, LOC106316535, LOC106334502, TRNAE-UUC, LOC106309668, LOC106304725, LOC106334517, LOC106317632, LOC106312834, LOC106297013, LOC106294416, LOC106325415, LOC106302285, LOC106304854, LOC106343110, LOC106313147, LOC106317982, LOC106324525, LOC106300216, LOC106293695, LOC106300655, LOC106324767, LOC106309344,
LOC106301328, LOC106318903, LOC106305866, LOC106322259, LOC106342154, LOC106293142, LOC106300384, LOC106316904, LOC106340635, LOC106323153, LOC106336370, LOC106310959, LOC106306790, LOC106319530, LOC106336791, LOC106295647, LOC106341876, LOC106321648, LOC106336710, LOC106295908, LOC106302325, LOC106336137, LOC106337141, LOC106295687, LOC106319693,
LOC106311658, LOC106307755, LOC106335690, LOC106318194, LOC106313729, LOC106318521, LOC106313267, LOC106307192, LOC106342907, LOC106336854, LOC106296103, LOC106315450, LOC106306455, LOC106339209, LOC106317754, LOC106307721, LOC106292420, LOC106343893, LOC106336015, LOC106317595, LOC106325827, LOC106297522, LOC106306525, LOC106338482, LOC106344072,
LOC106332149, LOC106324687, LOC106313038, LOC106311846, LOC106331592, LOC106332530, LOC106315482, LOC106298597, LOC106329021, LOC106331276, LOC106303503, LOC106307841, LOC106304829, LOC106311964, LOC106326647, LOC106311849, LOC106298296, LOC106318726, LOC106308247, LOC106316648, LOC106300994, LOC106332280, LOC106300203, LOC106308077, LOC106323078,
LOC106309667, LOC106322871, LOC106339984, LOC106304060, LOC106317786, LOC106338691, LOC106309024, tatC, LOC106318791, LOC106318376, LOC106324530, LOC106339461, LOC106318124, LOC106344904, LOC106301620, LOC106295837, LOC106328773, LOC106304804, LOC106318310, LOC106300606, LOC106331756, LOC106305160, LOC106297479, LOC106296972, LOC106331259,
LOC106315327, LOC106342496, LOC106311397, LOC106319404, TRNAL-UAG, LOC106326999, LOC106306287, LOC106343913, LOC106339382, LOC106308563, LOC106323646, LOC106341949, LOC106317926, LOC106297349, LOC106302048, LOC106322610, LOC106319527, LOC106300164, LOC106302868, LOC106339361, LOC106292473, LOC106295694, LOC106317841, LOC106337737, LOC106343171,
LOC106343290, LOC106331833, LOC106310103, LOC106309179, LOC106301551, LOC106326210, LOC106295248, LOC106321153, LOC106308471, LOC106315298, LOC106311460, LOC106316110, LOC106294391, LOC106332990, LOC106322843, LOC106335301, LOC106312228, LOC106333198, LOC106302071, LOC106314274, LOC106298957, LOC106310851, LOC106294626, LOC106296518, LOC106337326,
LOC106305799, LOC106323851, LOC106326917, TRNAP-CGG, LOC106319676, LOC106320032, LOC106343987, LOC106336277, LOC106339119, LOC106319218, LOC106317528, LOC106326974, LOC106317837, LOC106293791, LOC106333940, LOC106311410, LOC106313564, LOC106313538, LOC106312940, LOC106318413, LOC106309992, LOC106342533, LOC106302632, LOC106328401, LOC106310960,
LOC106296526, LOC106333974, LOC106296026, LOC106300053, LOC106331525, LOC106342723, LOC106341956, LOC106299821, LOC106306293, LOC106335834, LOC106324751, LOC106336875, LOC106311835, LOC106309825, LOC106335046, LOC106323828, LOC106326321, LOC106324287, LOC106343174, LOC106315401, LOC106312436, LOC106300593, LOC106312966, LOC106292474, LOC106329586,
LOC106315843, LOC106319716, LOC106317817, LOC106317798, LOC106323955, LOC106329560, LOC106332577, LOC106293780, LOC106299052, LOC106332250, LOC106326494, LOC106308070, LOC106309224, LOC106330058, LOC106306443, LOC106319266, LOC106330123, LOC106337287, LOC106296039, LOC106334838, LOC106296541, LOC106317985, LOC106311390, LOC106334010, LOC106318279,
LOC106344942, LOC106317901, LOC106304314, LOC106308158, LOC106310668, LOC106314128, LOC106299121, LOC106322760, LOC106338420, LOC106325646, LOC106343239, LOC106310034, LOC106327077, LOC106309416, ccmFN1, LOC106329659, LOC106327658, LOC106319289, LOC106335614, LOC106311440, LOC106312453, LOC106302116, LOC106326352, LOC106312396, LOC106312794,
orf101b, LOC106292259, LOC106296860, LOC106307885, LOC106313399, LOC106301074, LOC106342227, LOC106326772, LOC106325645, LOC106332898, LOC106327848, LOC106325268, LOC106338976, LOC106319034, LOC106343698, LOC106343921, LOC106330172, LOC106314565, LOC106327459, LOC106295238, LOC106327623, LOC106312667, LOC106328524, LOC106337375, LOC106306799,
LOC106313121, LOC106307655, LOC106319036, LOC106342025, LOC106306493, LOC106294281, LOC106312018, LOC106335824, LOC106305924, LOC106310595, LOC106328117, LOC106319356, LOC106340252, LOC106295791, LOC106296276, LOC106329304, LOC106331904, LOC106334662, LOC106340760, LOC106301920, LOC106314503, LOC106336167, LOC106317616, LOC106314890, LOC106342179,
LOC106343650, LOC106327233, LOC106312181, LOC106299303, LOC106316664, LOC106325300, LOC106307762, LOC106328116, LOC106317403, orf115b, LOC106335392, LOC106318714, LOC106327932, LOC106339513, LOC106310585, LOC106306128, LOC106342624, LOC106316398, LOC106301891, LOC106330232, LOC106305091, LOC106316388, LOC106325461, LOC106343104, LOC106299971,
LOC106326125, LOC106337362, LOC106339426, LOC106305800, LOC106341229, LOC106298237, LOC106327915, LOC106333386, LOC106316737, LOC106314846, LOC106315451, LOC106331648, LOC106344381, LOC106331975, LOC106335823, LOC106309618, LOC106343243, LOC106310355, LOC106307110, TRNAY-GUA, LOC106295520, LOC106295504, TRNAE-CUC, LOC106294367, LOC106308251,
LOC106327492, LOC106337936, LOC106316291, LOC106303694, LOC106343456, LOC106306044, LOC106303763, LOC106313205, LOC106334241, LOC106327660, LOC106328805, LOC106327532, LOC106311119, LOC106300948, LOC106296971, LOC106343466, LOC106323281, LOC106339212, LOC106325899, LOC106308805, LOC106292657, LOC106322759, LOC106299536, LOC106324386, LOC106292314,
LOC106335444, LOC106294567, LOC106327801, LOC106307926, LOC106335830, LOC106318886, LOC106292869, LOC106314974, LOC106336577, LOC106327420, LOC106312383, LOC106294425, LOC106336952, LOC106305310, LOC106343539, LOC106296167, LOC106337884, LOC106333172, LOC106298408, LOC106337274, LOC106328610, LOC106332323, LOC106325172, LOC106299918, LOC106322832,
LOC106319707, LOC106318578, LOC106333724, LOC106308130, LOC106307724, LOC106324810, LOC106306225, LOC106331201, LOC106342404, LOC106320877, LOC106311455, LOC106310344, LOC106329373, LOC106307160, LOC106324625, LOC106299889, LOC106305634, LOC106300591, LOC106337921, rpl2, LOC106342770, LOC106295739, LOC106341141, LOC106306631, LOC106328939,
LOC106297297, LOC106292675, LOC106326716, LOC106334625, LOC106335857, LOC106315136, LOC106328937, orf101e, LOC106314187, LOC106316616, LOC106315553, LOC106296150, LOC106319788, LOC106332200, LOC106308364, LOC106313360, LOC106339552, LOC106302021, LOC106341629, LOC106311446, LOC106296554, LOC106305353, LOC106296005, LOC106335028, LOC106311431,
LOC106344017, LOC106293783, LOC106306673, LOC106296315, LOC106332017, LOC106323280, LOC106304759, LOC106299791, LOC106317421, LOC106328242, LOC106311631, LOC106318029, LOC106302392, LOC106299471, LOC106342745, LOC106322693, LOC106334654, LOC106331423, LOC106336983, LOC106331829, LOC106295581, LOC106296546, LOC106319652, LOC106342719, LOC106327262

Product: transcription factor IIIA-like
